Purine metabolism - Aromatoleum aromaticum
KEGG pathway eba00230
Organism: Aromatoleum aromaticum (Prokaryotes > Bacteria > Betaproteobacteria > Aromatoleum)
The steps and any description are KEGG's general ones. This genome's genes are matched to them by orthology.
Class: Metabolism > Nucleotide metabolism

De novo purine biosynthesis, PRPP + glutamine => IMP (module M00048, complete in this genome):
Step 1: 5-Phospho-alpha-D-ribose 1-diphosphate + L-Glutamine => 5-Phosphoribosylamine. 5-Phosphoribosylamine + Diphosphate + L-Glutamate <=> L-Glutamine + 5-Phospho-alpha-D-ribose 1-diphosphate + H2O (R01072, EC 2.4.2.14). Catalysed by amidophosphoribosyltransferase: purF (ebA4783).
Step 2: 5-Phosphoribosylamine => 5'-Phosphoribosylglycinamide. ATP + 5-Phosphoribosylamine + Glycine <=> ADP + Orthophosphate + 5'-Phosphoribosylglycinamide (R04144, EC 6.3.4.13). Catalysed by phosphoribosylamine---glycine ligase: purD (ebA1155).
Step 3: 5'-Phosphoribosylglycinamide => 5'-Phosphoribosyl-N-formylglycinamide. 10-Formyltetrahydrofolate + 5'-Phosphoribosylglycinamide <=> Tetrahydrofolate + 5'-Phosphoribosyl-N-formylglycinamide (R04325, EC 2.1.2.2). Catalysed by phosphoribosylglycinamide formyltransferase 1: purN (ebA655).
Step 4: 5'-Phosphoribosyl-N-formylglycinamide => 2-(Formamido)-N1-(5'-phosphoribosyl)acetamidine. ATP + 5'-Phosphoribosyl-N-formylglycinamide + L-Glutamine + H2O <=> ADP + Orthophosphate + 2-(Formamido)-N1-(5'-phosphoribosyl)acetamidine + L-Glutamate (R04463, EC 6.3.5.3). Catalysed by phosphoribosylformylglycinamidine synthase: purL (ebA6142).
Step 5: 2-(Formamido)-N1-(5'-phosphoribosyl)acetamidine => Aminoimidazole ribotide. ATP + 2-(Formamido)-N1-(5'-phosphoribosyl)acetamidine <=> ADP + Orthophosphate + Aminoimidazole ribotide (R04208, EC 6.3.3.1). Catalysed by phosphoribosylformylglycinamidine cyclo-ligase: purM (ebA7104).
Step 6: Aminoimidazole ribotide => 5-Carboxyamino-1-(5-phospho-D-ribosyl)imidazole. ATP + Aminoimidazole ribotide + HCO3- <=> ADP + Orthophosphate + 5-Carboxyamino-1-(5-phospho-D-ribosyl)imidazole (R07404, EC 6.3.4.18). Catalysed by 5-(carboxyamino)imidazole ribonucleotide synthase: purK (ebA114).
Step 7: 5-Carboxyamino-1-(5-phospho-D-ribosyl)imidazole <=> 1-(5-Phospho-D-ribosyl)-5-amino-4-imidazolecarboxylate (R07405, EC 5.4.99.18). Catalysed by 5-(carboxyamino)imidazole ribonucleotide mutase: purE (ebA116).
Step 8: 1-(5-Phospho-D-ribosyl)-5-amino-4-imidazolecarboxylate <=> 1-(5'-Phosphoribosyl)-5-amino-4-(N-succinocarboxamide)-imidazole. ATP + 1-(5-Phospho-D-ribosyl)-5-amino-4-imidazolecarboxylate + L-Aspartate <=> ADP + Orthophosphate + 1-(5'-Phosphoribosyl)-5-amino-4-(N-succinocarboxamide)-imidazole (R04591, EC 6.3.2.6). Catalysed by phosphoribosylaminoimidazole-succinocarboxamide synthase: purC (ebA1125).
Step 9: 1-(5'-Phosphoribosyl)-5-amino-4-(N-succinocarboxamide)-imidazole <=> 1-(5'-Phosphoribosyl)-5-amino-4-imidazolecarboxamide. 1-(5'-Phosphoribosyl)-5-amino-4-(N-succinocarboxamide)-imidazole <=> Fumarate + 1-(5'-Phosphoribosyl)-5-amino-4-imidazolecarboxamide (R04559, EC 4.3.2.2). Catalysed by adenylosuccinate lyase: purB (ebA1420).
Step 10: 1-(5'-Phosphoribosyl)-5-amino-4-imidazolecarboxamide => 1-(5'-Phosphoribosyl)-5-formamido-4-imidazolecarboxamide. 10-Formyltetrahydrofolate + 1-(5'-Phosphoribosyl)-5-amino-4-imidazolecarboxamide <=> Tetrahydrofolate + 1-(5'-Phosphoribosyl)-5-formamido-4-imidazolecarboxamide (R04560, EC 2.1.2.3). Catalysed by phosphoribosylaminoimidazolecarboxamide formyltransferase / IMP cyclohydrolase: purH (ebA1153).
Step 11: 1-(5'-Phosphoribosyl)-5-formamido-4-imidazolecarboxamide <=> IMP. IMP + H2O <=> 1-(5'-Phosphoribosyl)-5-formamido-4-imidazolecarboxamide (R01127, EC 3.5.4.10). Catalysed by phosphoribosylaminoimidazolecarboxamide formyltransferase / IMP cyclohydrolase: purH.

Guanine ribonucleotide biosynthesis, IMP => GDP,GTP (module M00050, complete in this genome):
Step 1: IMP => Xanthosine 5'-phosphate. IMP + NAD+ + H2O <=> Xanthosine 5'-phosphate + NADH + H+ (R01130, EC 1.1.1.205). Catalysed by IMP dehydrogenase: guaB (ebA6647).
Step 2: Xanthosine 5'-phosphate => GMP. ATP + Xanthosine 5'-phosphate + Ammonia <=> AMP + Diphosphate + GMP (R01230, EC 6.3.5.2). Catalysed by GMP synthase (glutamine-hydrolysing): guaA (ebA6645). Alternatively: ATP + Xanthosine 5'-phosphate + L-Glutamine + H2O <=> AMP + Diphosphate + GMP + L-Glutamate (R01231, EC 6.3.5.2). Catalysed by GMP synthase (glutamine-hydrolysing): guaA.
Step 3: GMP <=> GDP. ATP + GMP <=> ADP + GDP (R00332, EC 2.7.4.8). Catalysed by guanylate kinase: gmk (ebA3494).
Step 4: GDP <=> GTP. ATP + GDP <=> ADP + GTP (R00330, EC 2.7.4.6). Catalysed by nucleoside-diphosphate kinase: ndk (ebB37).

Adenine ribonucleotide biosynthesis, IMP => ADP,ATP (module M00049, complete in this genome):
Step 1: IMP => N6-(1,2-Dicarboxyethyl)-AMP. GTP + IMP + L-Aspartate <=> GDP + Orthophosphate + N6-(1,2-Dicarboxyethyl)-AMP (R01135, EC 6.3.4.4). Catalysed by adenylosuccinate synthase: purA (ebA1249).
Step 2: N6-(1,2-Dicarboxyethyl)-AMP => AMP. N6-(1,2-Dicarboxyethyl)-AMP <=> Fumarate + AMP (R01083, EC 4.3.2.2). Catalysed by adenylosuccinate lyase: purB.
Step 3: AMP <=> ADP. ATP + AMP <=> 2 ADP (R00127, EC 2.7.4.3). Catalysed by adenylate kinase: adk (ebA5087).
Step 4: ADP <=> ATP. ATP + NDP <=> ADP + Nucleoside triphosphate (R00331, EC 2.7.4.6). Catalysed by nucleoside-diphosphate kinase: ndk.

Deoxyribonucleotide biosynthesis, ADP/GDP/CDP/UDP => dATP/dGTP/dCTP/dUTP (module M00053, partly present):
Step 1: ADP => dADP. dADP + Thioredoxin disulfide + H2O <=> Thioredoxin + ADP (R02017, EC 1.17.4.1). Catalysed by ribonucleoside-diphosphate reductase alpha chain: nrdA (ebA4850).
Step 2: dADP <=> dATP. ATP + dADP <=> ADP + dATP (R01137, EC 2.7.4.6). Catalysed by nucleoside-diphosphate kinase: ndk.
Step 3: New starting compound: GDP => dGDP. dGDP + Thioredoxin disulfide + H2O <=> GDP + Thioredoxin (R02019, EC 1.17.4.1). Catalysed by ribonucleoside-diphosphate reductase alpha chain: nrdA.
Step 4: dGDP <=> dGTP. ATP + dGDP <=> ADP + dGTP (R01857, EC 2.7.4.6). Catalysed by nucleoside-diphosphate kinase: ndk.
Step 5: New starting compound: CDP => dCDP. dCDP + Thioredoxin disulfide + H2O <=> Thioredoxin + CDP (R02024, EC 1.17.4.1). Catalysed by ribonucleoside-diphosphate reductase alpha chain: nrdA.
Step 6: dCDP => dCTP. ATP + dCDP <=> ADP + dCTP (R02326, EC 2.7.4.6). Catalysed by nucleoside-diphosphate kinase: ndk.
Step 7: New starting compound: UDP => dUDP. dUDP + Thioredoxin disulfide + H2O <=> Thioredoxin + UDP (R02018, EC 1.17.4.1). Catalysed by ribonucleoside-diphosphate reductase alpha chain: nrdA.
Step 8: dUDP => dUTP. ATP + dUDP <=> ADP + dUTP (R02331, EC 2.7.4.6). Catalysed by nucleoside-diphosphate kinase: ndk.

Adenine ribonucleotide degradation, AMP => Urate (module M00958, partly present):
Step 1: AMP => IMP. Reaction R00181. No gene is listed for this step.
Step 2: IMP => Inosine. IMP + H2O <=> Inosine + Orthophosphate (R01126, EC 3.1.3.5). Catalysed by 5'/3'-nucleotidase: surE (ebA782).
Step 3: From the substrate of step 1: AMP => Adenosine. AMP + H2O <=> Adenosine + Orthophosphate (R00183, EC 3.1.3.5). Catalysed by 5'/3'-nucleotidase: surE.
Step 4: Adenosine => Inosine. Adenosine + H2O <=> Inosine + Ammonia (R01560, EC 3.5.4.4). Catalysed by purine-nucleoside/S-methyl-5'-thioadenosine phosphorylase / adenosine deaminase: ebA4726.
Step 5: Inosine <=> Hypoxanthine. Inosine + Orthophosphate <=> Hypoxanthine + alpha-D-Ribose 1-phosphate (R01863, EC 2.4.2.1). Catalysed by purine-nucleoside/S-methyl-5'-thioadenosine phosphorylase / adenosine deaminase: ebA4726; purine/pyrimidine-nucleoside phosphorylase: ebD86.
Step 6: Hypoxanthine => Xanthine. Reaction R01768 or R01769. No gene is listed for this step.
Step 7: Xanthine => Urate. Reaction R02103 or R02107. No gene is listed for this step.

Guanine ribonucleotide degradation, GMP => Urate (module M00959, partly present):
Step 1: GMP => Guanosine. GMP + H2O <=> Guanosine + Orthophosphate (R01227, EC 3.1.3.5). Catalysed by 5'/3'-nucleotidase: surE.
Step 2: Guanosine <=> Guanine. Guanosine + Orthophosphate <=> Guanine + alpha-D-Ribose 1-phosphate (R02147, EC 2.4.2.1). Catalysed by purine-nucleoside/S-methyl-5'-thioadenosine phosphorylase / adenosine deaminase: ebA4726; purine/pyrimidine-nucleoside phosphorylase: ebD86.
Step 3: Guanine => Xanthine. Guanine + H2O <=> Xanthine + Ammonia (R01676, EC 3.5.4.3). Catalysed by guanine deaminase: guaD (ebA4668).
Step 4: Xanthine => Urate. Reaction R02103 or R02107. No gene is listed for this step.

Further reactions:
- D-Ribose 5-phosphate => 5-Phospho-alpha-D-ribose 1-diphosphate. ATP + D-Ribose 5-phosphate <=> AMP + 5-Phospho-alpha-D-ribose 1-diphosphate (R01049, EC 2.7.6.1). Catalysed by ribose-phosphate pyrophosphokinase: ebA1406, ebA3224.
- Hypoxanthine => IMP. IMP + Diphosphate <=> Hypoxanthine + 5-Phospho-alpha-D-ribose 1-diphosphate (R01132, EC 2.4.2.8). Catalysed by hypoxanthine phosphoribosyltransferase: ebA3304.
- dAMP <=> dADP. ATP + dAMP <=> ADP + dADP (R01547, EC 2.7.4.3). Catalysed by adenylate kinase: adk.
- dAMP <=> Deoxyadenosine. dAMP + H2O <=> Deoxyadenosine + Orthophosphate (R02088, EC 3.1.3.5, 3.1.3.89). Catalysed by 5'/3'-nucleotidase: surE; 5'-nucleotidase: ebA529.
- Adenosine <=> AMP. ATP + Adenosine <=> ADP + AMP (R00185, EC 2.7.1.20). Catalysed by adenosine kinase: pfkB (ebA1485).
- Adenosine <=> Adenine. Adenosine + Orthophosphate <=> Adenine + alpha-D-Ribose 1-phosphate (R01561, EC 2.4.2.1). Catalysed by purine-nucleoside/S-methyl-5'-thioadenosine phosphorylase / adenosine deaminase: ebA4726; purine/pyrimidine-nucleoside phosphorylase: ebD86.
- Xanthine => Xanthosine 5'-phosphate. Xanthosine 5'-phosphate + Diphosphate <=> Xanthine + 5-Phospho-alpha-D-ribose 1-diphosphate (R02142, EC 2.4.2.8). Catalysed by hypoxanthine phosphoribosyltransferase: ebA3304.
- Xanthosine 5'-phosphate => Xanthosine. Xanthosine 5'-phosphate + H2O <=> Xanthosine + Orthophosphate (R02719, EC 3.1.3.5). Catalysed by 5'/3'-nucleotidase: surE.
- Xanthosine <=> Xanthine. Xanthosine + Orthophosphate <=> Xanthine + alpha-D-Ribose 1-phosphate (R02297, EC 2.4.2.1). Catalysed by purine/pyrimidine-nucleoside phosphorylase: ebD86.
- ADP => P1,P4-Bis(5'-adenosyl)tetraphosphate. ADP + ATP <=> Orthophosphate + P1,P4-Bis(5'-adenosyl)tetraphosphate (R00126, EC 2.7.7.53). Catalysed by sulfate adenylyltransferase (ADP) / ATP adenylyltransferase: ebA5257.
- P1,P4-Bis(5'-adenosyl)tetraphosphate => ADP. P1,P4-Bis(5'-adenosyl)tetraphosphate + H2O <=> 2 ADP (R00125, EC 3.6.1.41). Catalysed by bis(5'-nucleosyl)-tetraphosphatase (symmetrical): apaH (ebA1627).
- ATP => 3',5'-Cyclic AMP. ATP <=> 3',5'-Cyclic AMP + Diphosphate (R00089, EC 4.6.1.1). Catalysed by adenylate cyclase: ebA6699.
- Guanine => GMP. GMP + Diphosphate <=> Guanine + 5-Phospho-alpha-D-ribose 1-diphosphate (R01229, EC 2.4.2.8). Catalysed by hypoxanthine phosphoribosyltransferase: ebA3304.
- dGTP => dGMP. dGTP + H2O <=> dGMP + Diphosphate (R01855, EC 3.6.1.-). Catalysed by XTP/dITP diphosphohydrolase: c1A234.
- dGMP <=> Deoxyguanosine. dGMP + H2O <=> Deoxyguanosine + Orthophosphate (R01968, EC 3.1.3.5, 3.1.3.89). Catalysed by 5'/3'-nucleotidase: surE; 5'-nucleotidase: ebA529.
- dGMP <=> dGDP. ATP + dGMP <=> ADP + dGDP (R02090, EC 2.7.4.8). Catalysed by guanylate kinase: gmk.
- N6-Succino-2-amino-2'-deoxyadenylate => dZMP. N6-Succino-2-amino-2'-deoxyadenylate <=> dZMP + Fumarate (R12851, EC 4.3.2.2). Catalysed by adenylosuccinate lyase: purB.
- dZMP => dZDP. dZMP + ATP <=> dZDP + ADP (R12852, EC 2.7.4.8). Catalysed by guanylate kinase: gmk.
- dZDP => dZTP. dZDP + ATP <=> dZTP + ADP (R12853, EC 2.7.4.6). Catalysed by nucleoside-diphosphate kinase: ndk.
- dGTP => Deoxyguanosine. dGTP + H2O <=> Deoxyguanosine + Triphosphate (R01856, EC 3.1.5.1). Catalysed by dGTPase: dgt1 (ebA2254).
- GTP => Guanosine 3'-diphosphate 5'-triphosphate. ATP + GTP <=> AMP + Guanosine 3'-diphosphate 5'-triphosphate (R00429, EC 2.7.6.5). Catalysed by GTP pyrophosphokinase: relA (ebA6528); GTP diphosphokinase / guanosine-3',5'-bis(diphosphate) 3'-diphosphatase: spoT (ebA3497).
- Guanosine 3'-diphosphate 5'-triphosphate <=> Guanosine 3',5'-bis(diphosphate). Guanosine 3'-diphosphate 5'-triphosphate + H2O <=> Guanosine 3',5'-bis(diphosphate) + Orthophosphate (R03409, EC 3.6.1.11, 3.6.1.40). Catalysed by exopolyphosphatase / guanosine-5'-triphosphate,3'-diphosphate pyrophosphatase: ppx (ebA6525).
- Guanosine 3',5'-bis(diphosphate) <=> GDP. Guanosine 3',5'-bis(diphosphate) + H2O <=> GDP + Diphosphate (R00336, EC 3.1.7.2). Catalysed by GTP diphosphokinase / guanosine-3',5'-bis(diphosphate) 3'-diphosphatase: spoT.
- GTP => 3',5'-Cyclic GMP. GTP <=> 3',5'-Cyclic GMP + Diphosphate (R00434, EC 4.6.1.1). Catalysed by adenylate cyclase: ebA6699.
- IDP <=> ITP. ATP + IDP <=> ADP + ITP (R00722, EC 2.7.4.6). Catalysed by nucleoside-diphosphate kinase: ndk.
- ITP => IMP. ITP + H2O <=> IMP + Diphosphate (R00720, EC 3.6.1.66). Catalysed by XTP/dITP diphosphohydrolase: c1A234.
- ADP-ribose => D-Ribose 5-phosphate. ADP-ribose + H2O <=> AMP + D-Ribose 5-phosphate (R01054, EC 3.6.1.13, 3.6.1.-). Catalysed by ADP-ribose diphosphatase: ebA4849.
- alpha-D-Ribose 1-phosphate <=> D-Ribose 5-phosphate (R01057, EC 5.4.2.2). Catalysed by phosphomannomutase / phosphoglucomutase: ebA996.
- XTP => Xanthosine 5'-phosphate. XTP + H2O <=> Xanthosine 5'-phosphate + Diphosphate (R02720, EC 3.6.1.66). Catalysed by XTP/dITP diphosphohydrolase: c1A234.
- dIDP <=> dITP. ATP + dIDP <=> ADP + dITP (R03530, EC 2.7.4.6). Catalysed by nucleoside-diphosphate kinase: ndk.
- dITP => 2'-Deoxyinosine 5'-phosphate. dITP + H2O <=> 2'-Deoxyinosine 5'-phosphate + Diphosphate (R03531, EC 3.6.1.66). Catalysed by XTP/dITP diphosphohydrolase: c1A234.
- 3'-AMP => Adenosine. 3'-AMP + H2O <=> Adenosine + Orthophosphate (R01562, EC 3.1.3.6). Catalysed by 5'/3'-nucleotidase: surE.
- Guanosine 3'-phosphate => Guanosine. Guanosine 3'-phosphate + H2O <=> Guanosine + Orthophosphate (R02148, EC 3.1.3.6). Catalysed by 5'/3'-nucleotidase: surE.
- Sulfate => Adenylyl sulfate. ATP + Sulfate <=> Diphosphate + Adenylyl sulfate (R00529, EC 2.7.7.4). Catalysed by sulfate adenylyltransferase subunit 1: cysN (ebA2628); sulfate adenylyltransferase subunit 2: cysD (ebA2625).
- Adenylyl sulfate => P1,P4-Bis(5'-adenosyl)tetraphosphate. Adenylyl sulfate + ATP <=> Sulfate + P1,P4-Bis(5'-adenosyl)tetraphosphate (R01618, EC 2.7.7.53). Catalysed by sulfate adenylyltransferase (ADP) / ATP adenylyltransferase: ebA5257.

Modules complete in this genome:
- De novo purine biosynthesis, PRPP + glutamine => IMP (M00048)
- Adenine ribonucleotide biosynthesis, IMP => ADP,ATP (M00049)
- Guanine ribonucleotide biosynthesis, IMP => GDP,GTP (M00050)
- PRPP biosynthesis, ribose-5P => PRPP (M00005)
